Organism: Quercus lobata

Inferred computationally, by protein orthology, from the curated rice pathway; names of forms and residue numbers follow that pathway's proteins.

Steps (the source gives no order):

Reaction 1: Formation of L-Asn catalyzed by asparagine synthase
L-Gln + L-Asp + ATP + H2O -> PPi + L-Glu + L-Asn + AMP
Takes place in: cytosol
Catalyst: LOC115995151, asparagine synthase (glutamine-hydrolyzing) activity (EC 6.3.5.4)
Where:
  L-Gln = L-glutamine zwitterion
  L-Asp = L-aspartate(1-)
  L-Glu = L-glutamate(1-)
  L-Asn = L-asparagine zwitterion
Follows, from another pathway: Aspartate aminotransferase

Reaction 2: Aspartate--ammonia ligase
L-Asp + NH3 + ATP -> PPi + L-Asn + AMP
Takes place in: cytosol
Catalyst: LOC115995151, aspartate-ammonia ligase activity (EC 6.3.1.1)

Members (1): LOC115995151

Pathway: Asparagine biosynthesis III
Plant Reactome R-QLO-1119354; GO: L-asparagine biosynthetic process (GO:0070981)

Parent pathway: Amino acid biosynthesis